Organism: Manihot esculenta
Source: MapMan bin assignment (MapMan store resource 540)

Genes assigned to this bin (4):
- LOC110600241 (GTP-binding nuclear protein Ran-3)
- LOC110603316 (GTP-binding nuclear protein Ran-3)
- LOC110618082 (GTP-binding nuclear protein Ran-3)
- LOC122722127 (GTP-binding nuclear protein Ran-3)

MapMan bin: Protein translocation > nucleus > nucleocytoplasmic transport > RAN GTPase cycle > GTPase (Ran)
Identifier: 23.5.2.3.1
Parent bin: Protein translocation > nucleus > nucleocytoplasmic transport > RAN GTPase cycle
